A KEGG organism pathway
Organism: Pannonibacter phragmitetus (Prokaryotes > Bacteria > Alphaproteobacteria > Pannonibacter)
Genes are placed on KEGG's reference pathway by orthology. The organism may not use every step.

Reaction sequence 1:
1) Nitrate <=> Nitrite. Nitrite + Acceptor + H2O <=> Nitrate + Reduced acceptor (R00798, EC 1.7.99.-). Catalysed by nitrate reductase / nitrite oxidoreductase, alpha subunit: narZ (APZ00_11710); nitrate reductase / nitrite oxidoreductase, beta subunit: narH (APZ00_11715); assimilatory nitrate reductase catalytic subunit: APZ00_12125; nitrate reductase gamma subunit: APZ00_11725.
2) Nitrite => Nitric oxide. Nitric oxide + H2O + Ferricytochrome c <=> Nitrite + Ferrocytochrome c + H+ (R00783, EC 1.7.2.1). Catalysed by nitrite reductase (NO-forming): APZ00_11635. Alternatively: Nitric oxide + H2O + Oxidized azurin <=> Nitrite + Reduced azurin + H+ (R00785, EC 1.7.2.1). Catalysed by nitrite reductase (NO-forming): APZ00_11635.
3) Nitric oxide => Nitrous oxide. 2 Nitric oxide + 2 Ferrocytochrome c + 2 H+ <=> Nitrous oxide + 2 Ferricytochrome c + H2O (R00294, EC 1.7.2.5). Catalysed by nitric oxide reductase subunit C: APZ00_11675; nitric oxide reductase subunit B: APZ00_11670.
4) Nitrous oxide => Nitrogen. Nitrogen + 2 Ferricytochrome c + H2O <=> Nitrous oxide + 2 Ferrocytochrome c + 2 H+ (R02804, EC 1.7.2.4). Catalysed by nitrous-oxide reductase: APZ00_11770.

Reaction sequence 2:
1) Nitrate <=> Nitrite. Reaction R00798 (narZ, narH, APZ00_12125, APZ00_11725), as in step 1 of reaction sequence 1.
2) Nitrite => Ammonia. Ammonia + 3 NAD+ + 2 H2O <=> Nitrite + 3 NADH + 3 H+ (R00787, EC 1.7.1.4). Catalysed by nitrite reductase [NAD(P)H] small subunit: APZ00_12120; nitrite reductase [NAD(P)H] large subunit: APZ00_12115. Alternatively: Ammonia + 3 NADP+ + 2 H2O <=> Nitrite + 3 NADPH + 3 H+ (R00789, EC 1.7.1.4). Catalysed by nitrite reductase [NAD(P)H] small subunit: APZ00_12120; nitrite reductase [NAD(P)H] large subunit: APZ00_12115.

Further reactions:
- Nitrate => Nitrite. Nitrate + Hydroquinone <=> Nitrite + Quinone + H2O (R09497, EC 1.7.5.1). Catalysed by nitrate reductase / nitrite oxidoreductase, alpha subunit: narZ; nitrate reductase / nitrite oxidoreductase, beta subunit: narH; nitrate reductase gamma subunit: APZ00_11725.
- Ammonia => L-Glutamine. ATP + L-Glutamate + Ammonia <=> ADP + Orthophosphate + L-Glutamine (R00253, EC 6.3.1.2). Catalysed by glutamine synthetase: APZ00_01765, APZ00_01775, APZ00_02180, glnA (APZ00_17410).
- L-Glutamate <=> Ammonia. L-Glutamate + NAD+ + H2O <=> 2-Oxoglutarate + Ammonia + NADH + H+ (R00243, EC 1.4.1.2). Catalysed by glutamate dehydrogenase: APZ00_07010.
- L-Glutamate <=> Ammonia. L-Glutamate + NADP+ + H2O <=> 2-Oxoglutarate + Ammonia + NADPH + H+ (R00248, EC 1.4.1.13). Catalysed by glutamate synthase (NADPH) large chain: APZ00_09205; glutamate synthase (NADPH) small chain: gltD (APZ00_09200).
- L-Glutamine => L-Glutamate. 2 L-Glutamate + NADP+ <=> L-Glutamine + 2-Oxoglutarate + NADPH + H+ (R00114, EC 1.4.1.13). Catalysed by glutamate synthase (NADPH) large chain: APZ00_09205; glutamate synthase (NADPH) small chain: gltD.
- CO2 => HCO3-. HCO3- + H+ <=> CO2 + H2O (R10092, EC 4.2.1.1). Catalysed by carbonic anhydrase: APZ00_07780, APZ00_11735; carbonic anhydrase: APZ00_14630; carbonic anhydrase: APZ00_16320.
- 2-Nitropropane => Nitrite. Ethylnitronate + Oxygen + Reduced FMN <=> Acetaldehyde + Nitrite + FMN + H2O (R00025, EC 1.13.12.16). Catalysed by nitronate monooxygenase: APZ00_20805.
- Nitrile => Ammonia. Nitrile + 2 H2O <=> Carboxylate + Ammonia (R00540, EC 3.5.5.1). Catalysed by nitrilase: APZ00_15505.

Other genes on the map:
- APZ00_11705: MFS transporter [K02575]
- APZ00_12100: bicarbonate-binding protein [K15576]
- APZ00_12105: ABC transporter permease [K15577]
- APZ00_12110: nitrate ABC transporter ATP-binding protein [K15578; EC 7.3.2.4]

The pathway described above: Nitrogen metabolism - Pannonibacter phragmitetus
KEGG pathway pphr00910
Class: Metabolism > Energy metabolism

The biological process of the nitrogen cycle is a complex interplay among different microorganisms catalyzing different reactions, where nitrogen is found in various oxidation states ranging from +5 in nitrate to -3 in ammonia. The core nitrogen cycle involves four reduction pathways and two oxidation pathways. Nitrogen fixation is the process of reducing atmospheric molecular nitrogen to ammonia, a biologically useful reduced form incorporated into amino acids and other vital compounds. The ability of fixing atmospheric nitrogen by the nitrogenase enzyme complex is present in restricted prokaryotes (diazotrophs). The other reduction pathways are assimilatory nitrate reduction and dissimilatory nitrate reduction both for conversion to ammonia, and denitrification. Denitrification is a respiration in which nitrate or nitrite is reduced as a terminal electron acceptor under low oxygen or anoxic conditions, producing gaseous nitrogen compounds (N2, NO and N2O) to the atmosphere. The two oxidation pathways are nitrification and anaerobic ammonium oxidation (anammox). Nitrification is the oxidation of ammonia (NH3) with oxygen into nitrite followed by the oxidation of nitrite into nitrate. The first step is performed by ammonia-oxidizing microorganisms (e.g., Nitrosomonas and Nitrosococcus) and the second step by nitrite-oxidizing microorganisms (e.g., Nitrobacter). Anammox is a biochemical process of oxidizing ammonium (NH4+) into dinitrogen gas (N2) using nitrite as an electron acceptor. It occurs in the anammoxosome, a membrane bound compartment inside the cytoplasm, of anammox bacteria (e.g., Planctomycetes).

Modules complete in this genome:
- Denitrification, nitrate => nitrogen (M00529)
- Assimilatory nitrate reduction, nitrate => ammonia (M00531)
